GMP biosynthesis in Liberibacter crescens BT-1

Class: Purine metabolism. Proteins placed by automatic annotation (unreviewed entries).

Sub-pathway: GMP from XMP (L-Gln route)
Step 1 of 1: GMP synthase (glutamine-hydrolyzing) (EC 6.3.5.2). Genes: guaA (B488_01750, L0EU36)
  XMP + L-glutamine + ATP + H2O = GMP + L-glutamate + AMP + diphosphate + 2 H(+) [RHEA:11680]
